# Xylene degradation - Beggiatoa leptomitoformis
KEGG pathway blep00622
Organism: Beggiatoa leptomitoformis (Prokaryotes > Bacteria > other Gammaproteobacteria > Beggiatoa)
The steps and any description are KEGG's general ones. This genome's genes are matched to them by orthology.
Class: Metabolism > Xenobiotics biodegradation and metabolism

Catechol meta-cleavage, catechol => acetyl-CoA / 4-methylcatechol => propanoyl-CoA (module M00569, complete in this genome)
1) Catechol => 2-Hydroxymuconate semialdehyde. Catechol + Oxygen <=> 2-Hydroxymuconate semialdehyde (R00816, EC 1.13.11.2). Catalysed by catechol 2,3-dioxygenase: AL038_01315.
2) 2-Hydroxymuconate semialdehyde => 2-Hydroxymuconate. 2-Hydroxymuconate semialdehyde + NAD+ + H2O <=> 2-Hydroxymuconate + NADH + H+ (R02762, EC 1.2.1.85). Catalysed by aminomuconate-semialdehyde/2-hydroxymuconate-6-semialdehyde dehydrogenase: AL038_01305.
3) 2-Hydroxymuconate <=> gamma-Oxalocrotonate (R03966, EC 5.3.2.6). Catalysed by 4-oxalocrotonate tautomerase: AL038_01280.
4) gamma-Oxalocrotonate => 2-Hydroxy-2,4-pentadienoate. gamma-Oxalocrotonate <=> 2-Hydroxy-2,4-pentadienoate + CO2 (R02602, EC 4.1.1.77). Catalysed by 2-oxo-3-hexenedioate decarboxylase: dmpH (AL038_01285).
5) 2-Hydroxy-2,4-pentadienoate => 4-Hydroxy-2-oxopentanoate. 2-Hydroxy-2,4-pentadienoate + H2O <=> 4-Hydroxy-2-oxopentanoate (R02601, EC 4.2.1.80). Catalysed by 2-oxopent-4-enoate/cis-2-oxohex-4-enoate hydratase: dmpE (AL038_01300).
6) 4-Hydroxy-2-oxopentanoate => Pyruvate + Acetaldehyde. Acetaldehyde + Pyruvate <=> 4-Hydroxy-2-oxopentanoate (R00750, EC 4.1.3.39). Catalysed by 4-hydroxy-2-oxovalerate/4-hydroxy-2-oxohexanoate aldolase: dmpG (AL038_01290).
7) Acetaldehyde <=> Acetyl-CoA. Acetaldehyde + CoA + NAD+ <=> Acetyl-CoA + NADH + H+ (R00228, EC 1.2.1.10). Catalysed by acetaldehyde/propanal dehydrogenase: AL038_01295.
8) New starting compound: 4-Methylcatechol => 2-Hydroxy-5-methyl-cis,cis-muconic semialdehyde. 4-Methylcatechol + Oxygen <=> 2-Hydroxy-5-methyl-cis,cis-muconic semialdehyde (R05295, EC 1.13.11.2). Catalysed by catechol 2,3-dioxygenase: AL038_01315.
9) 2-Hydroxy-5-methyl-cis,cis-muconic semialdehyde => 2-Hydroxy-5-methyl-cis,cis-muconate. 2-Hydroxy-5-methyl-cis,cis-muconic semialdehyde + NAD+ + H2O <=> 2-Hydroxy-5-methyl-cis,cis-muconate + NADH + H+ (R05353, EC 1.2.1.85). Catalysed by aminomuconate-semialdehyde/2-hydroxymuconate-6-semialdehyde dehydrogenase: AL038_01305.
10) 2-Hydroxy-5-methyl-cis,cis-muconate <=> 2-Oxo-5-methyl-cis-muconate (R05389, EC 5.3.2.6). Catalysed by 4-oxalocrotonate tautomerase: AL038_01280.
11) 2-Oxo-5-methyl-cis-muconate => 2-Hydroxy-cis-hex-2,4-dienoate. 2-Oxo-5-methyl-cis-muconate <=> 2-Hydroxy-cis-hex-2,4-dienoate + CO2 (R05374, EC 4.1.1.77). Catalysed by 2-oxo-3-hexenedioate decarboxylase: dmpH.
12) 2-Hydroxy-cis-hex-2,4-dienoate => 4-Hydroxy-2-oxohexanoic acid. 2-Hydroxy-cis-hex-2,4-dienoate + H2O <=> 4-Hydroxy-2-oxohexanoic acid (R05864, EC 4.2.1.132). Catalysed by 2-oxopent-4-enoate/cis-2-oxohex-4-enoate hydratase: dmpE.
13) 4-Hydroxy-2-oxohexanoic acid => Pyruvate + Propanal. Propanal + Pyruvate <=> 4-Hydroxy-2-oxohexanoic acid (R05298, EC 4.1.3.43). Catalysed by 4-hydroxy-2-oxovalerate/4-hydroxy-2-oxohexanoate aldolase: dmpG.
14) Propanal <=> Propanoyl-CoA. Propanal + NAD+ + CoA <=> Propanoyl-CoA + NADH + H+ (R09097, EC 1.2.1.87). Catalysed by acetaldehyde/propanal dehydrogenase: AL038_01295.

Further reactions
2,3-Dihydroxytoluene => 2-Hydroxy-6-keto-2,4-heptadienoate. 2,3-Dihydroxytoluene + Oxygen <=> 2-Hydroxy-6-keto-2,4-heptadienoate (R04089, EC 1.13.11.2). Catalysed by catechol 2,3-dioxygenase: AL038_01315.

Modules complete in this genome
Catechol meta-cleavage, catechol => acetyl-CoA / 4-methylcatechol => propanoyl-CoA (M00569)
